Bacterial secretion system - Corynebacterium lizhenjunii
KEGG pathway cliz03070
Organism: Corynebacterium lizhenjunii (Prokaryotes > Bacteria > Actinomycetota > Corynebacterium)
The steps and any description are KEGG's general ones. This genome's genes are matched to them by orthology.
Class: Environmental Information Processing > Membrane transport

[Genes]
  secD (G7Y31_06470): protein translocase subunit SecD [K03072]
  secF (G7Y31_06465): protein translocase subunit SecF [K03074]
  secE (G7Y31_01665): preprotein translocase subunit SecE [K03073]
  secG (G7Y31_06135): preprotein translocase subunit SecG [K03075]
  secY (G7Y31_02365): preprotein translocase subunit SecY [K03076]
  yajC (G7Y31_06475): preprotein translocase subunit YajC [K03210]
  yidC (G7Y31_11220): membrane protein insertase YidC [K03217]
  yidC (G7Y31_11850): membrane protein insertase YidC [K03217]
  secA (G7Y31_03020): preprotein translocase subunit SecA [K03070; EC 7.4.2.8]
  secA2 (G7Y31_05630): accessory Sec system translocase SecA2 [K03070; EC 7.4.2.8]
  ftsY (G7Y31_07665): signal recognition particle-docking protein FtsY [K03110]
  ffh (G7Y31_07620): signal recognition particle protein [K03106; EC 3.6.5.4]
  tatA (G7Y31_05830): Sec-independent protein translocase subunit TatA [K03116]
  G7Y31_04380: Sec-independent protein translocase TatB [K03117]
  tatC (G7Y31_05825): twin-arginine translocase subunit TatC [K03118]
